Purine biosynthesis in Selenobaculum gbiensis ICN-92133

Genome GCF_030273445.1 (Negativicutes); 14 of 20 orthologous groups present.

- PurF, Glutamine phosphoribosylpyrophosphate amidotransferase (COG0034; EC 2.4.2.14): P3F81_RS04320 (WP_147667927.1, 475 aa)
  5-phospho-beta-D-ribosylamine + L-glutamate + diphosphate = 5-phospho-alpha-D-ribose 1-diphosphate + L-glutamine + H2O
- PurD, Phosphoribosylamine-glycine ligase (COG0151; EC 6.3.4.13): P3F81_RS04340 (WP_147667936.1, 425 aa)
  5-phospho-beta-D-ribosylamine + glycine + ATP = N(1)-(5-phospho-beta-D-ribosyl)glycinamide + ADP + phosphate + H(+)
- PurN, Folate-dependent phosphoribosylglycinamide formyltransferase (COG0299; EC 2.1.2.2): P3F81_RS04330 (WP_147667931.1, 204 aa)
  N(1)-(5-phospho-beta-D-ribosyl)glycinamide + (6R)-10-formyltetrahydrofolate = N(2)-formyl-N(1)-(5-phospho-beta-D-ribosyl)glycinamide + (6S)-5,6,7,8-tetrahydrofolate + H(+)
- PurL1, Phosphoribosylformylglycinamidine (FGAM) synthase, synthetase domain (COG0046; EC 6.3.5.3): P3F81_RS03045 (WP_147667631.1, 1257 aa)
  N(2)-formyl-N(1)-(5-phospho-beta-D-ribosyl)glycinamide + L-glutamine + ATP + H2O = 2-formamido-N(1)-(5-O-phospho-beta-D-ribosyl)acetamidine + L-glutamate + ADP + phosphate + H(+)
- PurL2, Phosphoribosylformylglycinamidine (FGAM) synthase, glutamine amidotransferase domain (COG0047; EC 6.3.5.3): P3F81_RS03045 (WP_147667631.1, 1257 aa)
  N(2)-formyl-N(1)-(5-phospho-beta-D-ribosyl)glycinamide + L-glutamine + ATP + H2O = 2-formamido-N(1)-(5-O-phospho-beta-D-ribosyl)acetamidine + L-glutamate + ADP + phosphate + H(+)
- PurM, Phosphoribosylaminoimidazole (AIR) synthetase (COG0150; EC 6.3.3.1): P3F81_RS04325 (WP_147667929.1, 355 aa)
  2-formamido-N(1)-(5-O-phospho-beta-D-ribosyl)acetamidine + ATP = 5-amino-1-(5-phospho-beta-D-ribosyl)imidazole + ADP + phosphate + H(+)
- PurE, Phosphoribosylcarboxyaminoimidazole (NCAIR) mutase (COG0041; EC 5.4.99.18): P3F81_RS04310 (WP_147667924.1, 162 aa)
  5-carboxyamino-1-(5-phospho-D-ribosyl)imidazole + H(+) = 5-amino-1-(5-phospho-D-ribosyl)imidazole-4-carboxylate
- PurC, Phosphoribosylaminoimidazole-succinocarboxamide (SAICAR) synthase (COG0152; EC 6.3.2.6): P3F81_RS04315 (WP_147667925.1, 236 aa), P3F81_RS12605 (WP_147669476.1, 227 aa)
  5-amino-1-(5-phospho-D-ribosyl)imidazole-4-carboxylate + L-aspartate + ATP = (2S)-2-[5-amino-1-(5-phospho-beta-D-ribosyl)imidazole-4-carboxamido]succinate + ADP + phosphate + 2 H(+)
- PurB, Adenylosuccinate lyase (COG0015; EC 4.3.2.2): P3F81_RS12480 (WP_147669500.1, 430 aa)
  (1) N(6)-(1,2-dicarboxyethyl)-AMP = fumarate + AMP. (2) (2S)-2-[5-amino-1-(5-phospho-beta-D-ribosyl)imidazole-4-carboxamido]succinate = 5-amino-1-(5-phospho-beta-D-ribosyl)imidazole-4-carboxamide + fumarate
- PurH, Phosphoribosylaminoimidazolecarboxamide formyltransferase (AICAR transformylase) (COG0138; EC 2.1.2.3): P3F81_RS04335 (WP_147667933.1, 512 aa)
  (6R)-10-formyltetrahydrofolate + 5-amino-1-(5-phospho-beta-D-ribosyl)imidazole-4-carboxamide = 5-formamido-1-(5-phospho-D-ribosyl)imidazole-4-carboxamide + (6S)-5,6,7,8-tetrahydrofolate
- PurA, Adenylosuccinate synthase (COG0104; EC 6.3.4.4): P3F81_RS12475 (WP_147669501.1, 427 aa)
  IMP + L-aspartate + GTP = N(6)-(1,2-dicarboxyethyl)-AMP + GDP + phosphate + 2 H(+)
- GuaB, IMP dehydrogenase/GMP reductase (COG0516; EC 1.1.1.205): P3F81_RS08390 (WP_147669751.1, 503 aa)
  IMP + NAD(+) + H2O = XMP + NADH + H(+)
- GuaA1, GMP synthase, glutamine amidotransferase domain (COG0518; EC 6.3.5.2): P3F81_RS04220 (WP_147668223.1, 506 aa)
  XMP + L-glutamine + ATP + H2O = GMP + L-glutamate + AMP + diphosphate + 2 H(+)
- GuaA2, GMP synthase, PP-ATPase domain/subunit (COG0519; EC 6.3.5.2): P3F81_RS04220 (WP_147668223.1, 506 aa)
  XMP + L-glutamine + ATP + H2O = GMP + L-glutamate + AMP + diphosphate + 2 H(+)
Not found in this genome: PurT (COG0027), PurU (COG0788), PurS (COG1828), PurK (COG0026), PurP (COG1759), PurO (COG3363)
